Choline degradation in Desulfosporosinus youngiae DSM 17734

Class: Amine and polyamine metabolism. Proteins placed by automatic annotation (unreviewed entries).

Member: choline trimethylamine-lyase (EC 4.3.99.4). Genes: cutC (DesyoDRAFT_5132, H5Y087)
  choline = trimethylamine + acetaldehyde [RHEA:35095]
Member. Genes: cutD (DesyoDRAFT_5129, H5Y084)
  glycyl-[protein] + reduced [flavodoxin] + S-adenosyl-L-methionine = glycin-2-yl radical-[protein] + semiquinone [flavodoxin] + 5'-deoxyadenosine + L-methionine + H(+) [RHEA:61976]
